Xylose utilization in Capsella grandiflora

Organism: Capsella grandiflora. PlantSEED functional roles with their genes and reactions; genes were assigned by protein similarity to curated Arabidopsis enzymes.

Xylose isomerase (EC 5.3.1.5)
  genes: Cagra.2848s0047.1
  alpha-D-Xylose <=> D-Lyxulose
  beta-D-Xylose <=> D-Lyxulose
Xylulose kinase (EC 2.7.1.17)
  genes: Cagra.3474s0013.1, Cagra.2961s0037.1
  ATP + D-Lyxulose <=> ADP + H+ + D-Xylulose5-phosphate

Class: Carbohydrates

MetaCyc pathways covered: D-xylose degradation I